Glutathione biosynthesis in Pseudoduganella violacea

Class: Sulfur metabolism. Proteins placed by automatic annotation (unreviewed entries).

Sub-pathway: glutathione from L-cysteine and L-glutamate
Step 1 of 2: glutamate--cysteine ligase (EC 6.3.2.2). Genes: gshA (FHS03_000187, A0A7W5B694)
  L-cysteine + L-glutamate + ATP = gamma-L-glutamyl-L-cysteine + ADP + phosphate + H(+) [RHEA:13285]
Step 2 of 2: glutathione synthase (EC 6.3.2.3). Genes: gshB (FHS03_002086, A0A7W5BA68)
  gamma-L-glutamyl-L-cysteine + glycine + ATP = glutathione + ADP + phosphate + H(+) [RHEA:13557]
